Organism: Ceratophyllum demersum
Source: MapMan bin assignment (PLAZA 5.0)

Genes assigned to this bin (5):
CDE05G3375, CDE02G1514, CDE04G2556, CDE05G2216, CDE07G0414

MapMan bin: RNA processing > mRNA sequestration > mRNA endoribonuclease (G3BP)
Identifier: 16.8.1
Parent bin: RNA processing > mRNA sequestration
